Organism: Zoysia japonica ssp. nagirizaki
Source: MapMan bin assignment (PLAZA 5.0)

Genes assigned to this bin (7):
Zjn_sc00010.1.g00620.1.am.mk, Zjn_sc00010.1.g00640.1.sm.mk, Zjn_sc00039.1.g00930.1.am.mk, Zjn_sc00106.1.g01160.1.sm.mk, Zjn_sc00106.1.g01170.1.am.mk, Zjn_sc00153.1.g00480.1.am.mk, Zjn_sc00153.1.g00490.1.sm.mk

MapMan bin: Phytohormone action > signalling peptides > NCRP (non-cysteine-rich-peptide) category > CEP-peptide activity > CEP-precursor polypeptide
Identifier: 11.10.1.3.1
Parent bin: Phytohormone action > signalling peptides > NCRP (non-cysteine-rich-peptide) category > CEP-peptide activity
